# Toxoplasmosis - Bubalus kerabau (carabao)
KEGG pathway bke05145
Organism: Bubalus kerabau (carabao) (Eukaryotes > Animals > Mammals > Artiodactyla)
Projected from a reference pathway through KEGG orthologs, so not all of it need apply to this organism.
Only part of this genome's gene assignments is listed here.
Class: Human Diseases > Infectious disease: parasitic

Toxoplasma gondii is an obligate intracellular parasite that is prevalent worldwide. The tachyzoite form acquired by oral ingestion downmodulates proinflammatory signaling pathways via various mechanisms. During early infection, nuclear translocation of NFkB is temporally blocked and p38 MAPK phosphorylation is prevented, suppressing IL-12 production. Another pathway for IL-12 induction occurs through CCR5 dependent pathway, but parasitic induction of an eicosanoid LXA4 contributes to the downregulation of IL-12. Direct activation of STAT3 by the parasite enhance anti-inflammatory function of IL-10 and TGF beta. T. gondii can cause lifelong chronic infection by establishing an anti-apoptotic environment through induction of bcl-2 or IAPs and by redirecting LDL-mediated cholesterol transport to scavenge nutrients from the host.

[Interactions and regulation (reference wiring, genes placed by orthology)]
* IFNG binds IFNGR1/IFNGR2.
* IFNGR1/IFNGR2 binds JAK1/JAK2.
* JAK1/JAK2 activates STAT1 by phosphorylation.
* STAT1 activates CIITA.
* STAT1 induces expression of NOS2.
* LY96 binds TLR4.
* TLR4 activates MYD88.
* MYD88 activates IRAK1/IRAK4.
* IRAK1/IRAK4 activates TRAF6.
* TRAF6 activates the complex of TAB1/TAB2 + MAP3K7.
* SOCS1 inhibits JAK1/JAK2 by binding.
* LAMC1 group (LAMC1, LAMB1, LAMA2, LAMA1, LAMA5, LAMA4, LAMB2, LAMB3, LAMB4, LAMC2, LAMC3) binds ITGA6/ITGB1/129637122 [ITGB1].
* HSPA8 group (HSPA8, HSPA1L, HSPA1B, HSPA6, 129645751 [HSPA1_6_8]) binds TLR2.
* TLR2 activates MYD88.
* MAP3K7 activates MAP2K3/MAP2K6 and CHUK/IKBKB/IKBKG by phosphorylation.
* MAP3K7 indirectly activates MAPK8/MAPK9/MAPK10 and MAPK1/MAPK3 by phosphorylation.
* MAP2K3/MAP2K6 activates MAPK12 group (MAPK12, MAPK11, MAPK14, MAPK13) by phosphorylation.
* CHUK/IKBKB/IKBKG phosphorylates NFKBIA/NFKBIB.
* NFKBIA/NFKBIB dissociates from NFKB1/RELA.
* NFKB1/RELA induces expression of NOS2, IL12A/IL12B, TNF, BCL2/BCL2L1 and BIRC2 group (BIRC2, BIRC3, XIAP, BIRC7).
* BIRC2 group inhibits CASP9 and CASP3.
* CASP9 activates CASP3.
* TNF binds TNFRSF1A.
* TNFRSF1A indirectly activates CASP8.
* CASP8 activates CASP3.
* CD40LG binds CD40.
* CD40 indirectly induces expression of IL12A/IL12B.
* GNAI2/GNAI3/GNAI1 indirectly activates PIK3CG/PIK3R5/PIK3R6.
* PIK3CG/PIK3R5/PIK3R6 activates PDPK1 via Phosphatidylinositol-3,4,5-trisphosphate.
* PDPK1 activates AKT2/AKT1/AKT3 by phosphorylation.
* AKT2/AKT1/AKT3 inhibits BAD by phosphorylation.
* PPIF activates 129634846 [CCR5].
* 129634846 [CCR5] activates GNAI2/GNAI3/GNAI1.
* GNAI2/GNAI3/GNAI1 indirectly induces expression of IL12A/IL12B.
* ALOX5 is linked to Lipoxin A4 (relation type not given).
* IL10 binds IL10RA.
* IL10RA binds JAK1/TYK2.
* JAK1/TYK2 activates STAT3 by phosphorylation.
* STAT3 indirectly represses expression of IL12A/IL12B.

[Genes]
* ALOX5 (129621915): arachidonate 5-lipoxygenase [K00461; EC 1.13.11.34]
* BAD (129652381): Bcl-2-antagonist of cell death [K02158]
* BCL2 (129636234): apoptosis regulator Bcl-2 [K02161]
* CASP3 (129643179): caspase 3 [K02187; EC 3.4.22.56]
* NFKB1 (129657537): nuclear factor NF-kappa-B p105 subunit [K02580]
* NFKBIB (129631011): NF-kappa-B inhibitor beta [K02581]
* TNF (129647542): tumor necrosis factor superfamily, member 2 [K03156]
* TNFRSF1A (129643811): tumor necrosis factor receptor superfamily member 1A [K03158]
* CD40 (129626029): tumor necrosis factor receptor superfamily member 5 [K03160]
* CD40LG (129639445): tumor necrosis factor ligand superfamily member 5 [K03161]
* TRAF6 (129629321): TNF receptor-associated factor 6 [K03175; EC 2.3.2.27]
* HSPA8 (129628869): heat shock 70kDa protein 1/6/8 [K03283]
* HSPA1L (129645748): heat shock 70kDa protein 1/6/8 [K03283]
* 129645751: heat shock 70kDa protein 1/6/8 [K03283]
* HSPA1B (129645753): heat shock 70kDa protein 1/6/8 [K03283]
* HSPA6 (129656605): heat shock 70kDa protein 1/6/8 [K03283]
* 129634846: C-C chemokine receptor type 5 [K04180]
* MAPK1 (129629641): mitogen-activated protein kinase 1/3 [K04371; EC 2.7.11.24]
* MAPK3 (129637806): mitogen-activated protein kinase 1/3 [K04371; EC 2.7.11.24]
* CASP8 (129646629): caspase 8 [K04398; EC 3.4.22.61]
* CASP9 (129653192): caspase 9 [K04399; EC 3.4.22.62]
* TAB1 (129642410): TAK1-binding protein 1 [K04403]
* TAB2 (129620132): TAK1-binding protein 2 [K04404]
* MAP3K7 (129619945): mitogen-activated protein kinase kinase kinase 7 [K04427; EC 2.7.11.25]
* MAP2K3 (129649166): mitogen-activated protein kinase kinase 3 [K04432; EC 2.7.12.2]
* MAP2K6 (129648559): mitogen-activated protein kinase kinase 6 [K04433; EC 2.7.12.2]
* MAPK8 (129621619): mitogen-activated protein kinase 8/9/10 (c-Jun N-terminal kinase) [K04440; EC 2.7.11.24]
* MAPK9 (129622338): mitogen-activated protein kinase 8/9/10 (c-Jun N-terminal kinase) [K04440; EC 2.7.11.24]
* MAPK10 (129658072): mitogen-activated protein kinase 8/9/10 (c-Jun N-terminal kinase) [K04440; EC 2.7.11.24]
* MAPK12 (129636274): p38 MAP kinase [K04441; EC 2.7.11.24]
* MAPK11 (129636337): p38 MAP kinase [K04441; EC 2.7.11.24]
* MAPK14 (129645985): p38 MAP kinase [K04441; EC 2.7.11.24]
* MAPK13 (129645986): p38 MAP kinase [K04441; EC 2.7.11.24]
* JAK2 (129650039): Janus kinase 2 [K04447; EC 2.7.10.2]
* AKT2 (129630832): RAC serine/threonine-protein kinase [K04456; EC 2.7.11.1]
* AKT1 (129633877): RAC serine/threonine-protein kinase [K04456; EC 2.7.11.1]
* AKT3 (129652971): RAC serine/threonine-protein kinase [K04456; EC 2.7.11.1]
* CHUK (129636846): inhibitor of nuclear factor kappa-B kinase subunit alpha [K04467; EC 2.7.11.10]
* BCL2L1 (129625823): Bcl-2-like 1 (apoptosis regulator Bcl-X) [K04570]
* GNAI2 (129634986): guanine nucleotide-binding protein G(i) subunit alpha [K04630]
* GNAI3 (129655005): guanine nucleotide-binding protein G(i) subunit alpha [K04630]
* GNAI1 (129659070): guanine nucleotide-binding protein G(i) subunit alpha [K04630]
* IFNG (129641652): interferon gamma [K04687]
* STAT3 (129648973): signal transducer and activator of transcription 3 [K04692]
* SOCS1 (129637851): suppressor of cytokine signaling 1 [K04694]
* XIAP (129639895): E3 ubiquitin-protein ligase XIAP [K04725; EC 2.3.2.27]
* MYD88 (129635171): myeloid differentiation primary response protein MyD88 [K04729]
* IRAK1 (129639749): interleukin-1 receptor-associated kinase 1 [K04730; EC 2.7.11.1]
* IRAK4 (129652580): interleukin-1 receptor-associated kinase 4 [K04733; EC 2.7.11.1]
* NFKBIA (129634376): NF-kappa-B inhibitor alpha [K04734]
* RELA (129652322): transcription factor p65 [K04735]
* IFNGR1 (129620057): interferon gamma receptor 1 [K05132]
* IFNGR2 (129643318): interferon gamma receptor 2 [K05133]
* IL10RA (129628753): interleukin 10 receptor alpha [K05134]
* LY96 (129626814): lymphocyte antigen 96 [K05400]
* IL12A (129644949): interleukin 12A [K05406]
* IL12B (129642273): interleukin 12B [K05425]
* IL10 (129653893): interleukin 10 [K05443]
* LAMC1 (129653332): laminin, gamma 1 [K05635]
* LAMB1 (129659147): laminin, beta 1 [K05636]
* LAMA2 (129620005): laminin, alpha 1/2 [K05637]
* LAMA1 (129636032): laminin, alpha 1/2 [K05637]
* ITGB1 (129625395): integrin beta 1 [K05719]
* 129637122: integrin beta 1 [K05719]
* LAMA5 (129625748): laminin, alpha 3/5 [K06240]
* LAMA4 (129619791): laminin, alpha 4 [K06241]
* LAMB2 (129635567): laminin, beta 2 [K06243]
* LAMB3 (129653426): laminin, beta 3 [K06244]
* LAMB4 (129658824): laminin, beta 4 [K06245]
* LAMC2 (129654057): laminin, gamma 2 [K06246]
* LAMC3 (129623661): laminin, gamma 3 [K06247]
* PDPK1 (129638028): 3-phosphoinositide dependent protein kinase-1 [K06276; EC 2.7.11.1]
* ITGA6 (129646294): integrin alpha 6 [K06485]
* IKBKB (129642972): inhibitor of nuclear factor kappa-B kinase subunit beta [K07209; EC 2.7.11.10]
* IKBKG (129639558): inhibitor of nuclear factor kappa-B kinase subunit gamma [K07210]
* CIITA (129637767): MHC class II transactivator [K08060; EC 2.7.11.1]
* PPIF (129621244): peptidyl-prolyl isomerase F (cyclophilin D) [K09565; EC 5.2.1.8]
* TLR2 (129629935): toll-like receptor 2 [K10159]
* TLR4 (129650714): toll-like receptor 4 [K10160]
* JAK1 (129655319): Janus kinase 1 [K11217; EC 2.7.10.2]
* TYK2 (129625734): non-receptor tyrosine-protein kinase TYK2 [K11219; EC 2.7.10.2]
* STAT1 (129646568): signal transducer and activator of transcription 1 [K11220]
* NOS2 (129651378): nitric-oxide synthase, inducible [K13241; EC 1.14.13.39]
* TGFB1 (129631697): transforming growth factor beta-1 [K13375]
* TGFB2 (129652852): transforming growth factor beta-2 [K13376]
* TGFB3 (129621827): transforming growth factor beta-3 [K13377]
* BIRC2 (129628094): baculoviral IAP repeat-containing protein 2/3 [K16060]
* BIRC3 (129628097): baculoviral IAP repeat-containing protein 2/3 [K16060]
* BIRC7 (129625200): baculoviral IAP repeat-containing protein 7/8 [K16061]
* PIK3CG (129659128): phosphatidylinositol-4,5-bisphosphate 3-kinase catalytic subunit gamma [K21289; EC 2.7.1.153]
* PIK3R5 (129649292): phosphoinositide-3-kinase regulatory subunit 5/6 [K21290]
* PIK3R6 (129650836): phosphoinositide-3-kinase regulatory subunit 5/6 [K21290]
